Tetrahydrofolate interconversion in Helicobacter cholecystus

Class: One-carbon metabolism. Proteins placed by automatic annotation (unreviewed entries).

Member: glycine hydroxymethyltransferase (EC 2.1.2.1). Genes: glyA (CQA62_03595, A0A3D8IW93)
  (6R)-5,10-methylene-5,6,7,8-tetrahydrofolate + glycine + H2O = (6S)-5,6,7,8-tetrahydrofolate + L-serine [RHEA:15481]
Member: methenyltetrahydrofolate cyclohydrolase (EC 3.5.4.9); methylenetetrahydrofolate dehydrogenase (NADP(+)) (EC 1.5.1.5). Genes: folD (CQA62_01785, A0A3D8IYV0)
  (6R)-5,10-methenyltetrahydrofolate + H2O = (6R)-10-formyltetrahydrofolate + H(+) [RHEA:23700]
  (6R)-5,10-methylene-5,6,7,8-tetrahydrofolate + NADP(+) = (6R)-5,10-methenyltetrahydrofolate + NADPH [RHEA:22812]
